Pathway: Aminobenzoate degradation - Agromyces protaetiae
KEGG pathway agf00627
Organism: Agromyces protaetiae (Prokaryotes > Bacteria > Actinomycetota > Agromyces)
Projected from a reference pathway through KEGG orthologs, so not all of it need apply to this organism.
Only part of this genome's gene assignments is listed here.
Class: Metabolism > Xenobiotics biodegradation and metabolism

Reactions
Benzoyl phosphate => Benzoate. Benzoyl phosphate + H2O <=> Benzoate + Orthophosphate (R01421, EC 3.6.1.7). Catalysed by acylphosphatase: ET445_01300.
Links Ferulate and Feruloyl-CoA. Ferulate + CoA + ATP <=> Feruloyl-CoA + Products of ATP breakdown (R05744, EC 6.2.1.34). Catalysed by trans-feruloyl-CoA synthase: ET445_14935.
Benzamide => Benzoate. Benzamide + H2O <=> Benzoate + Ammonia (R05590, EC 3.5.1.4). Catalysed by amidase: ET445_15375.
